ectodermal dysplasia 7
Mus musculus, Rat Genome Database disease ontology annotations

A pure hair and nail ectodermal dysplasia that has material basis in homozygous or compound heterozygous mutation in the KRT74 gene on chromosome 12q13.13.

Identifier: DOID:0111660
Synonyms: ECTD7; ectodermal dysplasia 7, hair/nail type
Parent terms: is a autosomal recessive disease; is a pure hair and nail ectodermal dysplasia
Evidence codes: ISO sequence orthology

Genes annotated directly (1):
- Krt74 (keratin 74): ISO from OMIM
